# Ribosome biogenesis in eukaryotes - Solea solea (common sole) (part 2 of 6)
KEGG pathway ssoe03008
Organism: Solea solea (common sole) (Eukaryotes > Animals > Fishes > other Teleostei)
Genes are placed on KEGG's reference pathway by orthology. The organism may not use every step.

## Genes
- 131441376: 5S ribosomal RNA [K01981]
- 131441377: 5S ribosomal RNA [K01981]
- 131441378: 5S ribosomal RNA [K01981]
- 131441379: 5S ribosomal RNA [K01981]
- 131441380: 5S ribosomal RNA [K01981]
- 131441381: 5S ribosomal RNA [K01981]
- 131441382: 5S ribosomal RNA [K01981]
- 131441383: 5S ribosomal RNA [K01981]
- 131441384: 5S ribosomal RNA [K01981]
- 131441385: 5S ribosomal RNA [K01981]
- 131441386: 5S ribosomal RNA [K01981]
- 131441387: 5S ribosomal RNA [K01981]
- 131441388: 5S ribosomal RNA [K01981]
- 131441389: 5S ribosomal RNA [K01981]
- 131441392: 5S ribosomal RNA [K01981]
- 131441393: 5S ribosomal RNA [K01981]
- 131441394: 5S ribosomal RNA [K01981]
- 131441395: 5S ribosomal RNA [K01981]
- 131441396: 5S ribosomal RNA [K01981]
- 131441397: 5S ribosomal RNA [K01981]
- 131441398: 5S ribosomal RNA [K01981]
- 131441399: 5S ribosomal RNA [K01981]
- 131441400: 5S ribosomal RNA [K01981]
- 131441401: 5S ribosomal RNA [K01981]
- 131441402: 5S ribosomal RNA [K01981]
- 131441403: 5S ribosomal RNA [K01981]
- 131441404: 5S ribosomal RNA [K01981]
- 131441405: 5S ribosomal RNA [K01981]
- 131441406: 5S ribosomal RNA [K01981]
- 131441407: 5S ribosomal RNA [K01981]
- 131441408: 5S ribosomal RNA [K01981]
- 131441409: 5S ribosomal RNA [K01981]
- 131441410: 5S ribosomal RNA [K01981]
- 131441413: 5S ribosomal RNA [K01981]
- 131441414: 5S ribosomal RNA [K01981]
- 131441415: 5S ribosomal RNA [K01981]
- 131441416: 5S ribosomal RNA [K01981]
- 131441417: 5S ribosomal RNA [K01981]
- 131441418: 5S ribosomal RNA [K01981]
- 131441419: 5S ribosomal RNA [K01981]
- 131441420: 5S ribosomal RNA [K01981]
- 131441421: 5S ribosomal RNA [K01981]
- 131441422: 5S ribosomal RNA [K01981]
- 131441423: 5S ribosomal RNA [K01981]
- 131441424: 5S ribosomal RNA [K01981]
- 131441427: 5S ribosomal RNA [K01981]
- 131441434: 5S ribosomal RNA [K01981]
- 131441445: 5S ribosomal RNA [K01981]
- 131441456: 5S ribosomal RNA [K01981]
- 131441467: 5S ribosomal RNA [K01981]
- 131441478: 5S ribosomal RNA [K01981]
- 131441490: 5S ribosomal RNA [K01981]
- 131441498: 5S ribosomal RNA [K01981]
- 131441509: 5S ribosomal RNA [K01981]
- 131441521: 5S ribosomal RNA [K01981]
- 131441533: 5S ribosomal RNA [K01981]
- 131441539: 5S ribosomal RNA [K01981]
- 131441546: 5S ribosomal RNA [K01981]
- 131441557: 5S ribosomal RNA [K01981]
- 131441568: 5S ribosomal RNA [K01981]
- 131441579: 5S ribosomal RNA [K01981]
- 131441591: 5S ribosomal RNA [K01981]
- 131441602: 5S ribosomal RNA [K01981]
- 131441613: 5S ribosomal RNA [K01981]
- 131441624: 5S ribosomal RNA [K01981]
- 131441635: 5S ribosomal RNA [K01981]
- 131441646: 5S ribosomal RNA [K01981]
- 131441652: 5S ribosomal RNA [K01981]
- 131441658: 5S ribosomal RNA [K01981]
- 131441670: 5S ribosomal RNA [K01981]
- 131441681: 5S ribosomal RNA [K01981]
- 131441692: 5S ribosomal RNA [K01981]
- 131441704: 5S ribosomal RNA [K01981]
- 131441715: 5S ribosomal RNA [K01981]
- 131441727: 5S ribosomal RNA [K01981]
- 131441738: 5S ribosomal RNA [K01981]
- 131441751: 5S ribosomal RNA [K01981]
- 131441763: 5S ribosomal RNA [K01981]
- 131441769: 5S ribosomal RNA [K01981]
- 131441776: 5S ribosomal RNA [K01981]
- 131441787: 5S ribosomal RNA [K01981]
- 131441799: 5S ribosomal RNA [K01981]
- 131441810: 5S ribosomal RNA [K01981]
- 131441822: 5S ribosomal RNA [K01981]
- 131441833: 5S ribosomal RNA [K01981]
- 131441845: 5S ribosomal RNA [K01981]
- 131441857: 5S ribosomal RNA [K01981]
- 131441868: 5S ribosomal RNA [K01981]
- 131441879: 5S ribosomal RNA [K01981]
- 131441885: 5S ribosomal RNA [K01981]
- 131441892: 5S ribosomal RNA [K01981]
- 131441904: 5S ribosomal RNA [K01981]
- 131441915: 5S ribosomal RNA [K01981]
- 131441927: 5S ribosomal RNA [K01981]
- 131441938: 5S ribosomal RNA [K01981]
- 131441950: 5S ribosomal RNA [K01981]
- 131441962: 5S ribosomal RNA [K01981]
- 131441973: 5S ribosomal RNA [K01981]
- 131441985: 5S ribosomal RNA [K01981]
- 131441997: 5S ribosomal RNA [K01981]
- 131442003: 5S ribosomal RNA [K01981]
- 131442010: 5S ribosomal RNA [K01981]
- 131442021: 5S ribosomal RNA [K01981]
- 131442033: 5S ribosomal RNA [K01981]
- 131442045: 5S ribosomal RNA [K01981]
- 131442056: 5S ribosomal RNA [K01981]
- 131442068: 5S ribosomal RNA [K01981]
- 131442080: 5S ribosomal RNA [K01981]
- 131442091: 5S ribosomal RNA [K01981]
- 131442103: 5S ribosomal RNA [K01981]
- 131442114: 5S ribosomal RNA [K01981]
- 131442121: 5S ribosomal RNA [K01981]
- 131442127: 5S ribosomal RNA [K01981]
- 131442139: 5S ribosomal RNA [K01981]
- 131442150: 5S ribosomal RNA [K01981]
- 131442162: 5S ribosomal RNA [K01981]
- 131442173: 5S ribosomal RNA [K01981]
- 131442185: 5S ribosomal RNA [K01981]
- 131442196: 5S ribosomal RNA [K01981]
- 131442207: 5S ribosomal RNA [K01981]
- 131442219: 5S ribosomal RNA [K01981]
- 131442230: 5S ribosomal RNA [K01981]
- 131442236: 5S ribosomal RNA [K01981]
- 131442242: 5S ribosomal RNA [K01981]
- 131442253: 5S ribosomal RNA [K01981]
- 131442264: 5S ribosomal RNA [K01981]
- 131442275: 5S ribosomal RNA [K01981]
- 131442286: 5S ribosomal RNA [K01981]
- 131442297: 5S ribosomal RNA [K01981]
- 131442308: 5S ribosomal RNA [K01981]
- 131442319: 5S ribosomal RNA [K01981]
- 131442330: 5S ribosomal RNA [K01981]
- 131442341: 5S ribosomal RNA [K01981]
- 131442347: 5S ribosomal RNA [K01981]
- 131442353: 5S ribosomal RNA [K01981]
- 131442364: 5S ribosomal RNA [K01981]
- 131442377: 5S ribosomal RNA [K01981]
- 131442388: 5S ribosomal RNA [K01981]
- 131442399: 5S ribosomal RNA [K01981]
- 131442410: 5S ribosomal RNA [K01981]
- 131442422: 5S ribosomal RNA [K01981]
- 131442434: 5S ribosomal RNA [K01981]
- 131442446: 5S ribosomal RNA [K01981]
- 131442457: 5S ribosomal RNA [K01981]
- 131442463: 5S ribosomal RNA [K01981]
- 131442469: 5S ribosomal RNA [K01981]
- 131442480: 5S ribosomal RNA [K01981]
- 131442491: 5S ribosomal RNA [K01981]
- 131442502: 5S ribosomal RNA [K01981]
- 131442513: 5S ribosomal RNA [K01981]
- 131442519: 5S ribosomal RNA [K01981]
- 131442526: 5S ribosomal RNA [K01981]
- 131442537: 5S ribosomal RNA [K01981]
- 131442548: 5S ribosomal RNA [K01981]
- 131442559: 5S ribosomal RNA [K01981]
- 131442571: 5S ribosomal RNA [K01981]
- 131442577: 5S ribosomal RNA [K01981]
- 131442583: 5S ribosomal RNA [K01981]
- 131442595: 5S ribosomal RNA [K01981]
- 131442607: 5S ribosomal RNA [K01981]
- 131442619: 5S ribosomal RNA [K01981]
- 131442630: 5S ribosomal RNA [K01981]
- 131442642: 5S ribosomal RNA [K01981]
- 131442653: 5S ribosomal RNA [K01981]
- 131442664: 5S ribosomal RNA [K01981]
- 131442675: 5S ribosomal RNA [K01981]
- 131442687: 5S ribosomal RNA [K01981]
- 131442694: 5S ribosomal RNA [K01981]
- 131442700: 5S ribosomal RNA [K01981]
- 131442712: 5S ribosomal RNA [K01981]
- 131442724: 5S ribosomal RNA [K01981]
- 131442735: 5S ribosomal RNA [K01981]
- 131442747: 5S ribosomal RNA [K01981]
- 131442759: 5S ribosomal RNA [K01981]
- 131442770: 5S ribosomal RNA [K01981]
- 131442781: 5S ribosomal RNA [K01981]
- 131442793: 5S ribosomal RNA [K01981]
- 131442804: 5S ribosomal RNA [K01981]
- 131442810: 5S ribosomal RNA [K01981]
- 131442816: 5S ribosomal RNA [K01981]
- 131442828: 5S ribosomal RNA [K01981]
- 131442841: 5S ribosomal RNA [K01981]
- 131442852: 5S ribosomal RNA [K01981]
- 131442863: 5S ribosomal RNA [K01981]
- 131442874: 5S ribosomal RNA [K01981]
- 131442885: 5S ribosomal RNA [K01981]
- 131442895: 5S ribosomal RNA [K01981]
- 131442899: 5S ribosomal RNA [K01981]
- 131442900: 5S ribosomal RNA [K01981]
- 131442901: 5S ribosomal RNA [K01981]
- 131442902: 5S ribosomal RNA [K01981]
- 131442903: 5S ribosomal RNA [K01981]
- 131442904: 5S ribosomal RNA [K01981]
- 131442905: 5S ribosomal RNA [K01981]
- 131442906: 5S ribosomal RNA [K01981]
- 131442907: 5S ribosomal RNA [K01981]
- 131442908: 5S ribosomal RNA [K01981]
- 131442909: 5S ribosomal RNA [K01981]
- 131442910: 5S ribosomal RNA [K01981]
- 131442911: 5S ribosomal RNA [K01981]
- 131442912: 5S ribosomal RNA [K01981]
- 131442913: 5S ribosomal RNA [K01981]
- 131442914: 5S ribosomal RNA [K01981]
- 131442915: 5S ribosomal RNA [K01981]
- 131442916: 5S ribosomal RNA [K01981]
- 131442917: 5S ribosomal RNA [K01981]
- 131442918: 5S ribosomal RNA [K01981]
- 131442919: 5S ribosomal RNA [K01981]
- 131442920: 5S ribosomal RNA [K01981]
- 131442921: 5S ribosomal RNA [K01981]
- 131442922: 5S ribosomal RNA [K01981]
- 131442923: 5S ribosomal RNA [K01981]
- 131442924: 5S ribosomal RNA [K01981]
- 131442925: 5S ribosomal RNA [K01981]
- 131442926: 5S ribosomal RNA [K01981]
- 131442927: 5S ribosomal RNA [K01981]
- 131442928: 5S ribosomal RNA [K01981]
- 131442929: 5S ribosomal RNA [K01981]
- 131442930: 5S ribosomal RNA [K01981]
- 131442931: 5S ribosomal RNA [K01981]
- 131442932: 5S ribosomal RNA [K01981]
- 131442933: 5S ribosomal RNA [K01981]
- 131442934: 5S ribosomal RNA [K01981]
- 131442935: 5S ribosomal RNA [K01981]
- 131442936: 5S ribosomal RNA [K01981]
- 131442937: 5S ribosomal RNA [K01981]
- 131442938: 5S ribosomal RNA [K01981]
- 131442939: 5S ribosomal RNA [K01981]
- 131442940: 5S ribosomal RNA [K01981]
- 131442941: 5S ribosomal RNA [K01981]
- 131442942: 5S ribosomal RNA [K01981]
- 131442943: 5S ribosomal RNA [K01981]
- 131442945: 5S ribosomal RNA [K01981]
- 131442946: 5S ribosomal RNA [K01981]
- 131442947: 5S ribosomal RNA [K01981]
- 131442948: 5S ribosomal RNA [K01981]
- 131442949: 5S ribosomal RNA [K01981]
- 131442950: 5S ribosomal RNA [K01981]
- 131442951: 5S ribosomal RNA [K01981]
- 131442952: 5S ribosomal RNA [K01981]
- 131442953: 5S ribosomal RNA [K01981]
- 131442954: 5S ribosomal RNA [K01981]
- 131442955: 5S ribosomal RNA [K01981]
- 131442956: 5S ribosomal RNA [K01981]
- 131442957: 5S ribosomal RNA [K01981]
- 131442958: 5S ribosomal RNA [K01981]
- 131442959: 5S ribosomal RNA [K01981]
- 131442960: 5S ribosomal RNA [K01981]
- 131442961: 5S ribosomal RNA [K01981]
- 131442962: 5S ribosomal RNA [K01981]
- 131442963: 5S ribosomal RNA [K01981]
- 131442964: 5S ribosomal RNA [K01981]
- 131442965: 5S ribosomal RNA [K01981]
- 131442966: 5S ribosomal RNA [K01981]
- 131442967: 5S ribosomal RNA [K01981]
- 131442969: 5S ribosomal RNA [K01981]
- 131442970: 5S ribosomal RNA [K01981]
- 131442971: 5S ribosomal RNA [K01981]
- 131442972: 5S ribosomal RNA [K01981]
- 131442973: 5S ribosomal RNA [K01981]
- 131442975: 5S ribosomal RNA [K01981]
- 131442976: 5S ribosomal RNA [K01981]
- 131442977: 5S ribosomal RNA [K01981]
- 131442978: 5S ribosomal RNA [K01981]
- 131442979: 5S ribosomal RNA [K01981]
- 131442980: 5S ribosomal RNA [K01981]
- 131442981: 5S ribosomal RNA [K01981]
- 131442982: 5S ribosomal RNA [K01981]
- 131442983: 5S ribosomal RNA [K01981]
- 131442984: 5S ribosomal RNA [K01981]
- 131442985: 5S ribosomal RNA [K01981]
- 131442986: 5S ribosomal RNA [K01981]
- 131442987: 5S ribosomal RNA [K01981]
- 131442988: 5S ribosomal RNA [K01981]
- 131442989: 5S ribosomal RNA [K01981]
- 131442991: 5S ribosomal RNA [K01981]
- 131442992: 5S ribosomal RNA [K01981]
- 131442993: 5S ribosomal RNA [K01981]
- 131442994: 5S ribosomal RNA [K01981]
- 131442995: 5S ribosomal RNA [K01981]
- 131442996: 5S ribosomal RNA [K01981]
- 131442997: 5S ribosomal RNA [K01981]
- 131442998: 5S ribosomal RNA [K01981]
- 131442999: 5S ribosomal RNA [K01981]
- 131443000: 5S ribosomal RNA [K01981]
- 131443001: 5S ribosomal RNA [K01981]
- 131443002: 5S ribosomal RNA [K01981]
- 131443003: 5S ribosomal RNA [K01981]
- 131443004: 5S ribosomal RNA [K01981]
- 131443005: 5S ribosomal RNA [K01981]
- 131443007: 5S ribosomal RNA [K01981]
- 131443008: 5S ribosomal RNA [K01981]
- 131443009: 5S ribosomal RNA [K01981]
- 131443010: 5S ribosomal RNA [K01981]
- 131443011: 5S ribosomal RNA [K01981]
- 131443012: 5S ribosomal RNA [K01981]
- 131443013: 5S ribosomal RNA [K01981]
- 131443014: 5S ribosomal RNA [K01981]
- 131443015: 5S ribosomal RNA [K01981]
- 131443016: 5S ribosomal RNA [K01981]
- 131443017: 5S ribosomal RNA [K01981]
- 131443018: 5S ribosomal RNA [K01981]
- 131443019: 5S ribosomal RNA [K01981]
- 131443020: 5S ribosomal RNA [K01981]
- 131443021: 5S ribosomal RNA [K01981]
- 131443023: 5S ribosomal RNA [K01981]
- 131443024: 5S ribosomal RNA [K01981]
- 131443025: 5S ribosomal RNA [K01981]
- 131443026: 5S ribosomal RNA [K01981]
- 131443027: 5S ribosomal RNA [K01981]
- 131443028: 5S ribosomal RNA [K01981]
- 131443029: 5S ribosomal RNA [K01981]
- 131443030: 5S ribosomal RNA [K01981]
- 131443031: 5S ribosomal RNA [K01981]
- 131443032: 5S ribosomal RNA [K01981]
- 131449278: 5S ribosomal RNA [K01981]
- 131449290: 5S ribosomal RNA [K01981]
- 131449302: 5S ribosomal RNA [K01981]
- 131449314: 5S ribosomal RNA [K01981]
- 131449325: 5S ribosomal RNA [K01981]
- 131449331: 5S ribosomal RNA [K01981]
- 131449337: 5S ribosomal RNA [K01981]
- 131449344: 5S ribosomal RNA [K01981]
- 131449345: 5S ribosomal RNA [K01981]
- 131449346: 5S ribosomal RNA [K01981]
- 131449347: 5S ribosomal RNA [K01981]
- 131449348: 5S ribosomal RNA [K01981]
- 131449349: 5S ribosomal RNA [K01981]
- 131449350: 5S ribosomal RNA [K01981]
- 131449351: 5S ribosomal RNA [K01981]
- 131449352: 5S ribosomal RNA [K01981]
- 131449353: 5S ribosomal RNA [K01981]
- 131449354: 5S ribosomal RNA [K01981]
- 131449355: 5S ribosomal RNA [K01981]
- 131449356: 5S ribosomal RNA [K01981]
- 131449357: 5S ribosomal RNA [K01981]
- 131449358: 5S ribosomal RNA [K01981]
- 131449359: 5S ribosomal RNA [K01981]
- 131449360: 5S ribosomal RNA [K01981]
- 131449361: 5S ribosomal RNA [K01981]
- 131449362: 5S ribosomal RNA [K01981]
- 131449363: 5S ribosomal RNA [K01981]
- 131449364: 5S ribosomal RNA [K01981]
- 131449365: 5S ribosomal RNA [K01981]
- 131449366: 5S ribosomal RNA [K01981]
- 131449367: 5S ribosomal RNA [K01981]
- 131449368: 5S ribosomal RNA [K01981]
- 131449369: 5S ribosomal RNA [K01981]
- 131449370: 5S ribosomal RNA [K01981]
- 131449371: 5S ribosomal RNA [K01981]
- 131449372: 5S ribosomal RNA [K01981]
- 131449373: 5S ribosomal RNA [K01981]
- 131449374: 5S ribosomal RNA [K01981]
- 131449375: 5S ribosomal RNA [K01981]
- 131449376: 5S ribosomal RNA [K01981]
- 131449377: 5S ribosomal RNA [K01981]
- 131449378: 5S ribosomal RNA [K01981]
- 131449379: 5S ribosomal RNA [K01981]
- 131449380: 5S ribosomal RNA [K01981]
- 131449381: 5S ribosomal RNA [K01981]
- 131449383: 5S ribosomal RNA [K01981]
- 131449384: 5S ribosomal RNA [K01981]
- 131449385: 5S ribosomal RNA [K01981]
- 131449386: 5S ribosomal RNA [K01981]
- 131449387: 5S ribosomal RNA [K01981]
- 131449388: 5S ribosomal RNA [K01981]
- 131449389: 5S ribosomal RNA [K01981]
- 131449390: 5S ribosomal RNA [K01981]
- 131449391: 5S ribosomal RNA [K01981]
- 131449392: 5S ribosomal RNA [K01981]
- 131449393: 5S ribosomal RNA [K01981]
- 131449394: 5S ribosomal RNA [K01981]
- 131449395: 5S ribosomal RNA [K01981]
- 131449396: 5S ribosomal RNA [K01981]
- 131449397: 5S ribosomal RNA [K01981]
- 131449399: 5S ribosomal RNA [K01981]
- 131449400: 5S ribosomal RNA [K01981]
- 131449401: 5S ribosomal RNA [K01981]
- 131449402: 5S ribosomal RNA [K01981]
- 131449403: 5S ribosomal RNA [K01981]
- 131449404: 5S ribosomal RNA [K01981]
- 131449405: 5S ribosomal RNA [K01981]
- 131449406: 5S ribosomal RNA [K01981]
- 131449407: 5S ribosomal RNA [K01981]
- 131449408: 5S ribosomal RNA [K01981]
- 131449409: 5S ribosomal RNA [K01981]
- 131449410: 5S ribosomal RNA [K01981]
- 131449411: 5S ribosomal RNA [K01981]
- 131449412: 5S ribosomal RNA [K01981]
- 131449413: 5S ribosomal RNA [K01981]
- 131449414: 5S ribosomal RNA [K01981]
- 131449415: 5S ribosomal RNA [K01981]
- 131449416: 5S ribosomal RNA [K01981]
- 131449417: 5S ribosomal RNA [K01981]
- 131449418: 5S ribosomal RNA [K01981]
- 131449419: 5S ribosomal RNA [K01981]
- 131449420: 5S ribosomal RNA [K01981]
- 131449421: 5S ribosomal RNA [K01981]
- 131449422: 5S ribosomal RNA [K01981]
- 131449423: 5S ribosomal RNA [K01981]
- 131449425: 5S ribosomal RNA [K01981]
- 131449426: 5S ribosomal RNA [K01981]
- 131449427: 5S ribosomal RNA [K01981]
- 131449428: 5S ribosomal RNA [K01981]
- 131449429: 5S ribosomal RNA [K01981]
- 131449430: 5S ribosomal RNA [K01981]
- 131449431: 5S ribosomal RNA [K01981]
- 131449432: 5S ribosomal RNA [K01981]
- 131449433: 5S ribosomal RNA [K01981]
- 131449434: 5S ribosomal RNA [K01981]
- 131449435: 5S ribosomal RNA [K01981]
- 131449436: 5S ribosomal RNA [K01981]
- 131449445: 5S ribosomal RNA [K01981]
- 131449451: 5S ribosomal RNA [K01981]
- 131449458: 5S ribosomal RNA [K01981]
- 131449469: 5S ribosomal RNA [K01981]
- 131449481: 5S ribosomal RNA [K01981]
- 131449493: 5S ribosomal RNA [K01981]
- 131449505: 5S ribosomal RNA [K01981]
- 131449516: 5S ribosomal RNA [K01981]
- 131449528: 5S ribosomal RNA [K01981]
- 131449539: 5S ribosomal RNA [K01981]
- 131449551: 5S ribosomal RNA [K01981]
- 131449562: 5S ribosomal RNA [K01981]
- 131449568: 5S ribosomal RNA [K01981]
- 131449574: 5S ribosomal RNA [K01981]
- 131449585: 5S ribosomal RNA [K01981]
- 131449597: 5S ribosomal RNA [K01981]
- 131449609: 5S ribosomal RNA [K01981]
- 131449620: 5S ribosomal RNA [K01981]
- 131449632: 5S ribosomal RNA [K01981]
- 131449644: 5S ribosomal RNA [K01981]
- 131449655: 5S ribosomal RNA [K01981]
- 131449667: 5S ribosomal RNA [K01981]
- 131449678: 5S ribosomal RNA [K01981]
- 131449684: 5S ribosomal RNA [K01981]
- 131449690: 5S ribosomal RNA [K01981]
- 131449701: 5S ribosomal RNA [K01981]
- 131449712: 5S ribosomal RNA [K01981]
- 131449723: 5S ribosomal RNA [K01981]
- 131449734: 5S ribosomal RNA [K01981]
- 131449745: 5S ribosomal RNA [K01981]
- 131449756: 5S ribosomal RNA [K01981]
- 131449768: 5S ribosomal RNA [K01981]
- 131449779: 5S ribosomal RNA [K01981]
- 131449791: 5S ribosomal RNA [K01981]
- 131449797: 5S ribosomal RNA [K01981]
- 131449803: 5S ribosomal RNA [K01981]
- 131449815: 5S ribosomal RNA [K01981]
- 131449827: 5S ribosomal RNA [K01981]
- 131449839: 5S ribosomal RNA [K01981]
- 131449850: 5S ribosomal RNA [K01981]
- 131450072: 5S ribosomal RNA [K01981]
- 131450073: 5S ribosomal RNA [K01981]
- 131450074: 5S ribosomal RNA [K01981]
- 131450075: 5S ribosomal RNA [K01981]
- 131450076: 5S ribosomal RNA [K01981]
- 131450077: 5S ribosomal RNA [K01981]
- 131450078: 5S ribosomal RNA [K01981]
- 131450079: 5S ribosomal RNA [K01981]
- 131450080: 5S ribosomal RNA [K01981]
- 131450081: 5S ribosomal RNA [K01981]
- 131450082: 5S ribosomal RNA [K01981]
- 131450083: 5S ribosomal RNA [K01981]
- 131450084: 5S ribosomal RNA [K01981]
- 131450085: 5S ribosomal RNA [K01981]
- 131450087: 5S ribosomal RNA [K01981]
- 131450088: 5S ribosomal RNA [K01981]
- 131450089: 5S ribosomal RNA [K01981]
- 131450090: 5S ribosomal RNA [K01981]
- 131450091: 5S ribosomal RNA [K01981]
- 131450092: 5S ribosomal RNA [K01981]
- 131450093: 5S ribosomal RNA [K01981]
- 131450094: 5S ribosomal RNA [K01981]
- 131450095: 5S ribosomal RNA [K01981]
- 131450096: 5S ribosomal RNA [K01981]
- 131450097: 5S ribosomal RNA [K01981]
- 131450098: 5S ribosomal RNA [K01981]
- 131450099: 5S ribosomal RNA [K01981]
- 131450100: 5S ribosomal RNA [K01981]
- 131450101: 5S ribosomal RNA [K01981]
- 131450103: 5S ribosomal RNA [K01981]
- 131450104: 5S ribosomal RNA [K01981]
- 131450113: 5S ribosomal RNA [K01981]
- 131450124: 5S ribosomal RNA [K01981]
- 131450135: 5S ribosomal RNA [K01981]
- 131450147: 5S ribosomal RNA [K01981]
- 131450159: 5S ribosomal RNA [K01981]
- 131450170: 5S ribosomal RNA [K01981]
- 131450182: 5S ribosomal RNA [K01981]
- 131450188: 5S ribosomal RNA [K01981]
- 131450194: 5S ribosomal RNA [K01981]
- 131450206: 5S ribosomal RNA [K01981]
- 131450218: 5S ribosomal RNA [K01981]
- 131450230: 5S ribosomal RNA [K01981]
- 131450241: 5S ribosomal RNA [K01981]
- 131450252: 5S ribosomal RNA [K01981]
- 131450264: 5S ribosomal RNA [K01981]
- 131450276: 5S ribosomal RNA [K01981]
- 131450288: 5S ribosomal RNA [K01981]
- 131450299: 5S ribosomal RNA [K01981]
- 131450306: 5S ribosomal RNA [K01981]
- 131450312: 5S ribosomal RNA [K01981]
- 131450323: 5S ribosomal RNA [K01981]
- 131450334: 5S ribosomal RNA [K01981]
- 131450345: 5S ribosomal RNA [K01981]
- 131450357: 5S ribosomal RNA [K01981]
- 131450369: 5S ribosomal RNA [K01981]
- 131450378: 5S ribosomal RNA [K01981]
- 131450379: 5S ribosomal RNA [K01981]
- 131450381: 5S ribosomal RNA [K01981]
- 131450382: 5S ribosomal RNA [K01981]
- 131450383: 5S ribosomal RNA [K01981]
- 131450384: 5S ribosomal RNA [K01981]
- 131450385: 5S ribosomal RNA [K01981]
- 131450386: 5S ribosomal RNA [K01981]
- 131450387: 5S ribosomal RNA [K01981]
- 131450388: 5S ribosomal RNA [K01981]
- 131450389: 5S ribosomal RNA [K01981]
- 131450390: 5S ribosomal RNA [K01981]
- 131450391: 5S ribosomal RNA [K01981]
- 131450392: 5S ribosomal RNA [K01981]
- 131450393: 5S ribosomal RNA [K01981]
- 131450394: 5S ribosomal RNA [K01981]
- 131450395: 5S ribosomal RNA [K01981]
- 131450397: 5S ribosomal RNA [K01981]
- 131450398: 5S ribosomal RNA [K01981]
- 131450399: 5S ribosomal RNA [K01981]
- 131450400: 5S ribosomal RNA [K01981]
- 131450401: 5S ribosomal RNA [K01981]
- 131450403: 5S ribosomal RNA [K01981]
- 131450408: 5S ribosomal RNA [K01981]
- 131450419: 5S ribosomal RNA [K01981]
- 131450431: 5S ribosomal RNA [K01981]
- 131450435: 5S ribosomal RNA [K01981]
- 131450436: 5S ribosomal RNA [K01981]
- 131450437: 5S ribosomal RNA [K01981]
- 131450438: 5S ribosomal RNA [K01981]
- 131450440: 5S ribosomal RNA [K01981]
- 131450441: 5S ribosomal RNA [K01981]
- 131450442: 5S ribosomal RNA [K01981]
- 131450443: 5S ribosomal RNA [K01981]
- 131450444: 5S ribosomal RNA [K01981]
- 131450445: 5S ribosomal RNA [K01981]
- 131450446: 5S ribosomal RNA [K01981]
- 131450447: 5S ribosomal RNA [K01981]
- 131450448: 5S ribosomal RNA [K01981]
- 131450449: 5S ribosomal RNA [K01981]
- 131450450: 5S ribosomal RNA [K01981]
- 131450451: 5S ribosomal RNA [K01981]
- 131450452: 5S ribosomal RNA [K01981]
- 131450453: 5S ribosomal RNA [K01981]
- 131450454: 5S ribosomal RNA [K01981]
- 131450456: 5S ribosomal RNA [K01981]
- 131450457: 5S ribosomal RNA [K01981]
- 131450459: 5S ribosomal RNA [K01981]
- 131450460: 5S ribosomal RNA [K01981]
- 131450461: 5S ribosomal RNA [K01981]
- 131450462: 5S ribosomal RNA [K01981]
- 131450463: 5S ribosomal RNA [K01981]
- 131450464: 5S ribosomal RNA [K01981]
- 131450465: 5S ribosomal RNA [K01981]
- 131450466: 5S ribosomal RNA [K01981]
- 131450467: 5S ribosomal RNA [K01981]
- 131450468: 5S ribosomal RNA [K01981]
- 131450469: 5S ribosomal RNA [K01981]
- 131450471: 5S ribosomal RNA [K01981]
- 131450473: 5S ribosomal RNA [K01981]
- 131450474: 5S ribosomal RNA [K01981]
- 131450475: 5S ribosomal RNA [K01981]
- 131450476: 5S ribosomal RNA [K01981]
- 131450477: 5S ribosomal RNA [K01981]
- 131450478: 5S ribosomal RNA [K01981]
- 131450479: 5S ribosomal RNA [K01981]
- 131450480: 5S ribosomal RNA [K01981]
- 131450482: 5S ribosomal RNA [K01981]
- 131450483: 5S ribosomal RNA [K01981]
- 131450485: 5S ribosomal RNA [K01981]
- 131450491: 5S ribosomal RNA [K01981]
- 131450503: 5S ribosomal RNA [K01981]
- 131450515: 5S ribosomal RNA [K01981]
- 131450526: 5S ribosomal RNA [K01981]
- 131450538: 5S ribosomal RNA [K01981]
- 131450550: 5S ribosomal RNA [K01981]
- 131450563: 5S ribosomal RNA [K01981]
- 131450574: 5S ribosomal RNA [K01981]
- 131450586: 5S ribosomal RNA [K01981]
- 131450598: 5S ribosomal RNA [K01981]
- 131450604: 5S ribosomal RNA [K01981]
- 131450611: 5S ribosomal RNA [K01981]
- 131450622: 5S ribosomal RNA [K01981]
- 131450634: 5S ribosomal RNA [K01981]
- 131450645: 5S ribosomal RNA [K01981]
- 131450657: 5S ribosomal RNA [K01981]
- 131450661: 5S ribosomal RNA [K01981]
- 131450662: 5S ribosomal RNA [K01981]
- 131450663: 5S ribosomal RNA [K01981]
- 131450664: 5S ribosomal RNA [K01981]
- 131450665: 5S ribosomal RNA [K01981]
- 131450666: 5S ribosomal RNA [K01981]
- 131450668: 5S ribosomal RNA [K01981]
- 131450669: 5S ribosomal RNA [K01981]
- 131450670: 5S ribosomal RNA [K01981]
- 131450671: 5S ribosomal RNA [K01981]
- 131450672: 5S ribosomal RNA [K01981]
- 131450673: 5S ribosomal RNA [K01981]
- 131450674: 5S ribosomal RNA [K01981]
- 131450675: 5S ribosomal RNA [K01981]
- 131450676: 5S ribosomal RNA [K01981]
- 131450677: 5S ribosomal RNA [K01981]
- 131450678: 5S ribosomal RNA [K01981]
- 131450679: 5S ribosomal RNA [K01981]
- 131450680: 5S ribosomal RNA [K01981]
- 131450681: 5S ribosomal RNA [K01981]
- 131450682: 5S ribosomal RNA [K01981]
- 131450683: 5S ribosomal RNA [K01981]
- 131450684: 5S ribosomal RNA [K01981]
- 131450686: 5S ribosomal RNA [K01981]
- 131450688: 5S ribosomal RNA [K01981]
- 131450689: 5S ribosomal RNA [K01981]
- 131450690: 5S ribosomal RNA [K01981]
- 131450692: 5S ribosomal RNA [K01981]
- 131450693: 5S ribosomal RNA [K01981]
- 131450694: 5S ribosomal RNA [K01981]
- 131450696: 5S ribosomal RNA [K01981]
- 131450699: 5S ribosomal RNA [K01981]
- 131450710: 5S ribosomal RNA [K01981]
- 131450722: 5S ribosomal RNA [K01981]
- 131450733: 5S ribosomal RNA [K01981]
- 131450744: 5S ribosomal RNA [K01981]
- 131450806: 5S ribosomal RNA [K01981]
- 131450881: 5S ribosomal RNA [K01981]
- 131450890: 5S ribosomal RNA [K01981]
- 131450891: 5S ribosomal RNA [K01981]
- 131450892: 5S ribosomal RNA [K01981]
- 131450897: 5S ribosomal RNA [K01981]
- 131450905: 5S ribosomal RNA [K01981]
- 131450927: 5S ribosomal RNA [K01981]
- 131450938: 5S ribosomal RNA [K01981]
- 131450949: 5S ribosomal RNA [K01981]
- 131450960: 5S ribosomal RNA [K01981]
- 131450971: 5S ribosomal RNA [K01981]
- 131450982: 5S ribosomal RNA [K01981]
- 131450993: 5S ribosomal RNA [K01981]
- 131451004: 5S ribosomal RNA [K01981]
- 131451010: 5S ribosomal RNA [K01981]
- 131451016: 5S ribosomal RNA [K01981]
- 131451027: 5S ribosomal RNA [K01981]
- 131451039: 5S ribosomal RNA [K01981]
- 131451044: 5S ribosomal RNA [K01981]
- 131451045: 5S ribosomal RNA [K01981]
- 131451046: 5S ribosomal RNA [K01981]
- 131451047: 5S ribosomal RNA [K01981]
- 131451048: 5S ribosomal RNA [K01981]
- 131451049: 5S ribosomal RNA [K01981]
- 131451050: 5S ribosomal RNA [K01981]
- 131451051: 5S ribosomal RNA [K01981]
- 131451052: 5S ribosomal RNA [K01981]
- 131451053: 5S ribosomal RNA [K01981]
- 131451054: 5S ribosomal RNA [K01981]
- 131451055: 5S ribosomal RNA [K01981]
- 131451057: 5S ribosomal RNA [K01981]
- 131451058: 5S ribosomal RNA [K01981]
- 131451059: 5S ribosomal RNA [K01981]
- 131451060: 5S ribosomal RNA [K01981]
- 131451061: 5S ribosomal RNA [K01981]
- 131451062: 5S ribosomal RNA [K01981]
- 131451063: 5S ribosomal RNA [K01981]
- 131451064: 5S ribosomal RNA [K01981]
- 131451065: 5S ribosomal RNA [K01981]
- 131451066: 5S ribosomal RNA [K01981]
- 131451067: 5S ribosomal RNA [K01981]
- 131451068: 5S ribosomal RNA [K01981]
- 131451069: 5S ribosomal RNA [K01981]
- 131451070: 5S ribosomal RNA [K01981]
- 131451071: 5S ribosomal RNA [K01981]
- 131451074: 5S ribosomal RNA [K01981]
- 131451075: 5S ribosomal RNA [K01981]
- 131451237: 5S ribosomal RNA [K01981]
- 131451238: 5S ribosomal RNA [K01981]
- 131451239: 5S ribosomal RNA [K01981]
- 131451240: 5S ribosomal RNA [K01981]
- 131451241: 5S ribosomal RNA [K01981]
- 131451242: 5S ribosomal RNA [K01981]
- 131451252: 5S ribosomal RNA [K01981]
- 131451263: 5S ribosomal RNA [K01981]
- 131451274: 5S ribosomal RNA [K01981]
- 131451285: 5S ribosomal RNA [K01981]
- 131451296: 5S ribosomal RNA [K01981]
- 131451308: 5S ribosomal RNA [K01981]
- 131451319: 5S ribosomal RNA [K01981]
- 131451332: 5S ribosomal RNA [K01981]
- 131451343: 5S ribosomal RNA [K01981]
- 131451350: 5S ribosomal RNA [K01981]
- 131451356: 5S ribosomal RNA [K01981]
- 131451368: 5S ribosomal RNA [K01981]
- 131451379: 5S ribosomal RNA [K01981]
- 131451439: 5S ribosomal RNA [K01981]
- 131451448: 5S ribosomal RNA [K01981]
- 131451450: 5S ribosomal RNA [K01981]
- 131451451: 5S ribosomal RNA [K01981]
- 131451462: 5S ribosomal RNA [K01981]
- 131451547: 5S ribosomal RNA [K01981]
- 131451548: 5S ribosomal RNA [K01981]
- 131451549: 5S ribosomal RNA [K01981]
- 131451550: 5S ribosomal RNA [K01981]
- 131451552: 5S ribosomal RNA [K01981]
- 131451553: 5S ribosomal RNA [K01981]
- 131451554: 5S ribosomal RNA [K01981]
- 131451555: 5S ribosomal RNA [K01981]
- 131451556: 5S ribosomal RNA [K01981]
- 131451557: 5S ribosomal RNA [K01981]
- 131451558: 5S ribosomal RNA [K01981]
- 131451559: 5S ribosomal RNA [K01981]
- 131451560: 5S ribosomal RNA [K01981]
- 131451561: 5S ribosomal RNA [K01981]
- 131451562: 5S ribosomal RNA [K01981]
- 131451563: 5S ribosomal RNA [K01981]
- 131451564: 5S ribosomal RNA [K01981]
- 131451565: 5S ribosomal RNA [K01981]
- 131451566: 5S ribosomal RNA [K01981]
- 131451567: 5S ribosomal RNA [K01981]
- 131451568: 5S ribosomal RNA [K01981]
- 131451569: 5S ribosomal RNA [K01981]
- 131451570: 5S ribosomal RNA [K01981]
- 131451571: 5S ribosomal RNA [K01981]
- 131451572: 5S ribosomal RNA [K01981]
- 131451573: 5S ribosomal RNA [K01981]
- 131451574: 5S ribosomal RNA [K01981]
- 131451575: 5S ribosomal RNA [K01981]
- 131451576: 5S ribosomal RNA [K01981]
- 131451578: 5S ribosomal RNA [K01981]
- 131451579: 5S ribosomal RNA [K01981]
- 131451580: 5S ribosomal RNA [K01981]
- 131451581: 5S ribosomal RNA [K01981]
- 131451582: 5S ribosomal RNA [K01981]
- 131451583: 5S ribosomal RNA [K01981]
- 131451584: 5S ribosomal RNA [K01981]
- 131451585: 5S ribosomal RNA [K01981]
- 131451586: 5S ribosomal RNA [K01981]
- 131451588: 5S ribosomal RNA [K01981]
- 131451589: 5S ribosomal RNA [K01981]
- 131451590: 5S ribosomal RNA [K01981]
- 131451591: 5S ribosomal RNA [K01981]
- 131451592: 5S ribosomal RNA [K01981]
- 131451594: 5S ribosomal RNA [K01981]
- 131451595: 5S ribosomal RNA [K01981]
- 131451596: 5S ribosomal RNA [K01981]
- 131451597: 5S ribosomal RNA [K01981]
- 131451598: 5S ribosomal RNA [K01981]
- 131451599: 5S ribosomal RNA [K01981]
- 131451600: 5S ribosomal RNA [K01981]
- 131451601: 5S ribosomal RNA [K01981]
- 131451602: 5S ribosomal RNA [K01981]
- 131451603: 5S ribosomal RNA [K01981]
- 131451604: 5S ribosomal RNA [K01981]
- 131451605: 5S ribosomal RNA [K01981]
- 131451606: 5S ribosomal RNA [K01981]
- 131451607: 5S ribosomal RNA [K01981]
- 131451608: 5S ribosomal RNA [K01981]
- 131451610: 5S ribosomal RNA [K01981]
- 131451611: 5S ribosomal RNA [K01981]
- 131451612: 5S ribosomal RNA [K01981]
- 131451613: 5S ribosomal RNA [K01981]
- 131451614: 5S ribosomal RNA [K01981]
- 131451615: 5S ribosomal RNA [K01981]
- 131451616: 5S ribosomal RNA [K01981]
- 131451617: 5S ribosomal RNA [K01981]
- 131451618: 5S ribosomal RNA [K01981]
- 131451623: 5S ribosomal RNA [K01981]
- 131451634: 5S ribosomal RNA [K01981]
- 131451646: 5S ribosomal RNA [K01981]
- 131451657: 5S ribosomal RNA [K01981]
- 131451663: 5S ribosomal RNA [K01981]
- 131451669: 5S ribosomal RNA [K01981]
- 131451672: 5S ribosomal RNA [K01981]
- 131451673: 5S ribosomal RNA [K01981]
- 131451674: 5S ribosomal RNA [K01981]
- 131451675: 5S ribosomal RNA [K01981]
- 131451676: 5S ribosomal RNA [K01981]
- 131451677: 5S ribosomal RNA [K01981]
- 131451678: 5S ribosomal RNA [K01981]
- 131451679: 5S ribosomal RNA [K01981]
- 131451680: 5S ribosomal RNA [K01981]
- 131451681: 5S ribosomal RNA [K01981]
- 131451682: 5S ribosomal RNA [K01981]
- 131451683: 5S ribosomal RNA [K01981]
- 131451684: 5S ribosomal RNA [K01981]
- 131451685: 5S ribosomal RNA [K01981]
- 131451686: 5S ribosomal RNA [K01981]
- 131451688: 5S ribosomal RNA [K01981]
- 131451689: 5S ribosomal RNA [K01981]
- 131451690: 5S ribosomal RNA [K01981]
- 131451691: 5S ribosomal RNA [K01981]
- 131451692: 5S ribosomal RNA [K01981]
- 131451693: 5S ribosomal RNA [K01981]
- 131451694: 5S ribosomal RNA [K01981]
- 131451695: 5S ribosomal RNA [K01981]
- 131451696: 5S ribosomal RNA [K01981]
- 131451697: 5S ribosomal RNA [K01981]
- 131451699: 5S ribosomal RNA [K01981]
- 131451700: 5S ribosomal RNA [K01981]
- 131451701: 5S ribosomal RNA [K01981]
- 131451702: 5S ribosomal RNA [K01981]
- 131451703: 5S ribosomal RNA [K01981]
- 131451704: 5S ribosomal RNA [K01981]
- 131451705: 5S ribosomal RNA [K01981]
- 131451706: 5S ribosomal RNA [K01981]
- 131451707: 5S ribosomal RNA [K01981]
- 131451708: 5S ribosomal RNA [K01981]
- 131451709: 5S ribosomal RNA [K01981]
- 131451710: 5S ribosomal RNA [K01981]
- 131451724: 5S ribosomal RNA [K01981]
- 131451753: 5S ribosomal RNA [K01981]
- 131451764: 5S ribosomal RNA [K01981]
- 131451776: 5S ribosomal RNA [K01981]
- 131451787: 5S ribosomal RNA [K01981]
- 131451799: 5S ribosomal RNA [K01981]
- 131451805: 5S ribosomal RNA [K01981]
- 131451810: 5S ribosomal RNA [K01981]
- 131451811: 5S ribosomal RNA [K01981]
- 131451812: 5S ribosomal RNA [K01981]
- 131451813: 5S ribosomal RNA [K01981]
- 131451814: 5S ribosomal RNA [K01981]
- 131451815: 5S ribosomal RNA [K01981]
- 131451816: 5S ribosomal RNA [K01981]
- 131451817: 5S ribosomal RNA [K01981]
- 131451818: 5S ribosomal RNA [K01981]
- 131451819: 5S ribosomal RNA [K01981]
- 131451820: 5S ribosomal RNA [K01981]
- 131451821: 5S ribosomal RNA [K01981]
- 131451822: 5S ribosomal RNA [K01981]
- 131451823: 5S ribosomal RNA [K01981]
- 131451824: 5S ribosomal RNA [K01981]
- 131451825: 5S ribosomal RNA [K01981]
- 131451826: 5S ribosomal RNA [K01981]
- 131451827: 5S ribosomal RNA [K01981]
- 131451828: 5S ribosomal RNA [K01981]
- 131451829: 5S ribosomal RNA [K01981]
- 131451830: 5S ribosomal RNA [K01981]
- 131451831: 5S ribosomal RNA [K01981]
- 131451832: 5S ribosomal RNA [K01981]
- 131451833: 5S ribosomal RNA [K01981]
- 131451834: 5S ribosomal RNA [K01981]
- 131451835: 5S ribosomal RNA [K01981]
- 131451836: 5S ribosomal RNA [K01981]
- 131451837: 5S ribosomal RNA [K01981]
- 131451838: 5S ribosomal RNA [K01981]
- 131451839: 5S ribosomal RNA [K01981]
- 131451840: 5S ribosomal RNA [K01981]
- 131451841: 5S ribosomal RNA [K01981]
- 131451842: 5S ribosomal RNA [K01981]
- 131451843: 5S ribosomal RNA [K01981]
- 131451844: 5S ribosomal RNA [K01981]
- 131451845: 5S ribosomal RNA [K01981]
- 131451846: 5S ribosomal RNA [K01981]
- 131451847: 5S ribosomal RNA [K01981]
- 131451849: 5S ribosomal RNA [K01981]
- 131451850: 5S ribosomal RNA [K01981]
- 131451851: 5S ribosomal RNA [K01981]
- 131451852: 5S ribosomal RNA [K01981]
- 131451853: 5S ribosomal RNA [K01981]
- 131451854: 5S ribosomal RNA [K01981]
- 131451855: 5S ribosomal RNA [K01981]
- 131451856: 5S ribosomal RNA [K01981]
- 131451857: 5S ribosomal RNA [K01981]
- 131451858: 5S ribosomal RNA [K01981]
- 131451859: 5S ribosomal RNA [K01981]
- 131451861: 5S ribosomal RNA [K01981]
- 131451862: 5S ribosomal RNA [K01981]
- 131451863: 5S ribosomal RNA [K01981]
- 131451865: 5S ribosomal RNA [K01981]
- 131451866: 5S ribosomal RNA [K01981]
- 131451868: 5S ribosomal RNA [K01981]
